Carbohydrate-active enzymes of one genome, by CAZy family (locus or protein name [GenBank protein]).
Glycoside Hydrolases (GH) in 36 proteins; GlycosylTransferases (GT) in 57 proteins; Polysaccharide Lyases (PL) in 2 proteins; Carbohydrate Esterases (CE) in 4 proteins; Auxiliary Activitys (AA) in 1 proteins; Carbohydrate-Binding Modules (CBM) in 9 proteins

GH3 (2): LGQ10_12135 (BglX) [UCZ87003.1]; LGQ10_09120 (NagZ) [UCZ87744.1]
GH13 (4): LGQ10_02560 [UCZ85223.1]; LGQ10_02525 [UCZ85216.1]; LGQ10_25540 (TreC) [UCZ83677.1]; LGQ10_02530 (TreS) [UCZ85217.1]
GH15 (1): LGQ10_29390 [UCZ84382.1]
GH17 (1): LGQ10_10440 [UCZ86675.1]
GH17+GT2 (1): LGQ10_13295 [UCZ87222.1]
GH18 (1): LGQ10_12980 [UCZ87164.1]
GH18+CBM12 (1): LGQ10_08670 [UCZ86354.1]
GH19 (1): LGQ10_12785 [UCZ87125.1]
GH23 (4): LGQ10_09200 [UCZ86440.1]; LGQ10_13745 (MltF) [UCZ87309.1]; LGQ10_28500 [UCZ84218.1]; LGQ10_29715 [UCZ87879.1]
GH23+CBM50+CBM50 (1): LGQ10_02290 [UCZ85172.1]
GH33 (1): LGQ10_30780 [UCZ84640.1]
GH39 (1): LGQ10_28890 [UCZ84292.1]
GH50 (1): LGQ10_12455 [UCZ87062.1]
GH73 (1): LGQ10_10905 (FlgJ) [UCZ86767.1]
GH77 (1): LGQ10_02565 (MalQ) [UCZ85224.1]
GH102 (1): LGQ10_21365 [UCZ82900.1]
GH103 (2): LGQ10_23055 (MltB) [UCZ83217.1]; LGQ10_23090 [UCZ83224.1]
GH186 (2): LGQ10_17020 [UCZ82075.1]; LGQ10_13515 [UCZ87264.1]
GHnc (5): LGQ10_03705 [UCZ85437.1]; LGQ10_04545 [UCZ85599.1]; LGQ10_31305 [UCZ84741.1]; LGQ10_09985 (MltG) [UCZ86593.1]; LGQ10_23060 [UCZ83218.1]
GT2 (16): LGQ10_09240 [UCZ86446.1]; LGQ10_28860 [UCZ84286.1]; LGQ10_18265 (PgaC) [UCZ82313.1]; LGQ10_04800 [UCZ85640.1]; LGQ10_09295 [UCZ86457.1]; LGQ10_28375 [UCZ84196.1]; LGQ10_03190 [UCZ85341.1]; LGQ10_10885 [UCZ86763.1]; LGQ10_28370 [UCZ84195.1]; LGQ10_17015 (MdoH) [UCZ82074.1]; LGQ10_03265 (ArnC) [UCZ85355.1]; LGQ10_28365 [UCZ84194.1]; LGQ10_03050 [UCZ85317.1]; LGQ10_16725 [UCZ87782.1]; LGQ10_13935 (Alg8) [UCZ87768.1]; LGQ10_03055 [UCZ87684.1]
GT2+GT2 (1): LGQ10_10890 [UCZ86764.1]
GT2+GT2+GT4 (1): LGQ10_10675 [UCZ86722.1]
GT4 (9): LGQ10_28895 [UCZ84293.1]; LGQ10_16530 [UCZ81979.1]; LGQ10_09305 [UCZ86459.1]; LGQ10_03065 [UCZ85319.1]; LGQ10_28885 [UCZ84291.1]; LGQ10_28880 [UCZ84290.1]; LGQ10_16560 [UCZ81985.1]; LGQ10_09300 [UCZ86458.1]; LGQ10_14330 [UCZ87422.1]
GT4+GT2 (2): LGQ10_08960 [UCZ86396.1]; LGQ10_08970 [UCZ86398.1]
GT4+GT4+GT4 (1): LGQ10_09325 [UCZ86463.1]
GT5 (1): LGQ10_02575 (GlgA) [UCZ85226.1]
GT9 (2): LGQ10_16570 (WaaF) [UCZ81987.1]; LGQ10_16565 (WaaC) [UCZ81986.1]
GT19 (1): LGQ10_13180 (LpxB) [UCZ87764.1]
GT28 (1): LGQ10_24880 (MurG) [UCZ83559.1]
GT30 (1): LGQ10_16450 (WaaA) [UCZ81963.1]
GT35 (1): LGQ10_17140 [UCZ82099.1]
GT51 (4): LGQ10_01915 [UCZ85100.1]; LGQ10_16865 [UCZ82044.1]; LGQ10_24015 (MrcB) [UCZ83402.1]; LGQ10_21055 (MtgA) [UCZ82842.1]
GT83 (2): LGQ10_27585 (ArnT) [UCZ84053.1]; LGQ10_03250 (ArnT) [UCZ85352.1]
GT104 (1): LGQ10_28605 (EarP) [UCZ84239.1]
GT119 (2): LGQ10_24875 (FtsW) [UCZ87827.1]; LGQ10_23050 (RodA) [UCZ87818.1]
GT121 (1): LGQ10_03060 [UCZ85318.1]
GTnc (6): LGQ10_03840 [UCZ85464.1]; LGQ10_09265 [UCZ86451.1]; LGQ10_10870 (PseG) [UCZ86760.1]; LGQ10_05675 [UCZ85792.1]; LGQ10_00545 [UCZ84845.1]; LGQ10_08975 [UCZ86399.1]
PL5 (1): LGQ10_13965 [UCZ87351.1]
PL7 (1): LGQ10_21425 [UCZ82912.1]
CE4 (1): LGQ10_28055 (PuuE) [UCZ84137.1]
CE4+GH153 (1): LGQ10_18270 (PgaB) [UCZ82314.1]
CE9 (1): LGQ10_13715 (NagA) [UCZ87303.1]
CE11 (1): LGQ10_24910 (LpxC) [UCZ83565.1]
AA10 (1): LGQ10_08675 [UCZ86355.1]
CBM48+GH13 (3): LGQ10_02550 (GlgX) [UCZ85221.1]; LGQ10_02570 (TreZ) [UCZ85225.1]; LGQ10_02535 (GlgB) [UCZ85218.1]
CBM50 (4): LGQ10_13095 [UCZ87185.1]; LGQ10_04020 [UCZ85498.1]; LGQ10_17595 (LysM) [UCZ82185.1]; LGQ10_16315 [UCZ87781.1]

The entry described above is Pseudomonas sp. L5B5.